Organism: Zea mays
Source: MapMan bin assignment (MapMan store resource 537)

Chaperone (3):
LOC100501159, LOC100502367, LOC100274450

MapMan bin: Protein translocation > chloroplast > outer envelope insertion system
Identifier: 23.1.1
Parent bin: Protein translocation > chloroplast
Child terms with annotated genes: Protein translocation > chloroplast > outer envelope insertion system > chaperone (AKR2) (3)
